Proteasome - Streptomyces goshikiensis
KEGG pathway sgk03050
Organism: Streptomyces goshikiensis (Prokaryotes > Bacteria > Actinomycetota > Streptomyces)
Projected from a reference pathway through KEGG orthologs, so not all of it need apply to this organism.
Class: Genetic Information Processing > Folding, sorting and degradation

## Genes
- arc (PET44_07165): proteasome ATPase [K13527]
- prcA (PET44_07140): proteasome subunit alpha [K03432; EC 3.4.25.1]
- prcB (PET44_07145): proteasome subunit beta [K03433; EC 3.4.25.1]
